A KEGG organism pathway
Organism: Terasakiella halodenitrificans LRMN1-isolate (Prokaryotes > Bacteria > Alphaproteobacteria > Rhodospirillales)
The steps and any description are KEGG's general ones. This genome's genes are matched to them by orthology.
Only part of this genome's gene assignments is listed here.

[Interactions and regulation (reference wiring, genes placed by orthology)]
Cobamide coenzyme activates scpA.

[Genes]
scpA (ACNI26_03760): methylmalonyl-CoA mutase [K01847; EC 5.4.99.2]

Name of this pathway: Cobalamin transport and metabolism - Terasakiella halodenitrificans LRMN1-isolate
KEGG pathway thaf04980
Class: Organismal Systems > Digestive system
